Other glycan degradation - Escherichia fergusonii
KEGG pathway efe00511
Organism: Escherichia fergusonii (Prokaryotes > Bacteria > Enterobacteria > Escherichia)
The steps and any description are KEGG's general ones. This genome's genes are matched to them by orthology.
Class: Metabolism > Glycan biosynthesis and metabolism

Genes
- EFER_2656: Beta-galactosidase (Lactase) [K01190; EC 3.2.1.23]
